RNA processing > organelle machinery > RNA modification > C-to-U RNA editing > PPR-type RNA editing factor activities > RNA editing factor (MEF8-group)
Medicago truncatula, MapMan bin assignment (PLAZA 5.0)

Identifier: 16.11.3.3.4.6
Parent bin: RNA processing > organelle machinery > RNA modification > C-to-U RNA editing > PPR-type RNA editing factor activities

Genes assigned to this bin (4):
- Medtr2g022040
- Medtr5g042450
- Medtr1g040705
- Medtr2g021850
